TRIM21: predicted functional interactions
Reactome functional interaction network. Organism: Homo sapiens.

TRIM21 has a predicted functional interaction (classifier score) with ARIH2 (0.92), BAG6 (0.88), CRBN (0.88), DMAP1 (0.88), ELAVL1 (0.88), G3BP1 (0.88), HDAC1 (0.88), IFI35 (0.90), NMI (0.92), NPM1 (0.88), POTEF (0.88), RO60 (0.93), TRIM31 (0.91), TRIM8 (0.91), TRRAP (0.88), VCP (0.88), YWHAZ (0.88).